Organism: Ananas comosus
Source: MapMan bin assignment (PLAZA 5.0)

Genes assigned to this bin (1):
- LOC109709258 (fructokinase-like 2, chloroplastic)

MapMan bin: RNA biosynthesis > organelle machinery > RNA polymerase activities > plastid-encoded RNA polymerase (PEP) complex > essential co-factor components > component FLN2
Identifier: 15.6.1.2.2.12
Parent bin: RNA biosynthesis > organelle machinery > RNA polymerase activities > plastid-encoded RNA polymerase (PEP) complex > essential co-factor components
